Organism: Methylobacterium currus. Proteins placed by automatic annotation (unreviewed entries).

Sub-pathway: GMP from guanine
Step 1 of 1: hypoxanthine phosphoribosyltransferase (EC 2.4.2.8); xanthine phosphoribosyltransferase (EC 2.4.2.22). Genes: gpt (DA075_22735, A0A2R4WP85)
  IMP + diphosphate = hypoxanthine + 5-phospho-alpha-D-ribose 1-diphosphate [RHEA:17973]
  GMP + diphosphate = guanine + 5-phospho-alpha-D-ribose 1-diphosphate [RHEA:25424]
  XMP + diphosphate = xanthine + 5-phospho-alpha-D-ribose 1-diphosphate [RHEA:10800]

Pathway: GMP biosynthesis via salvage pathway (purine metabolism) in Methylobacterium currus.
